XMP biosynthesis via de novo pathway in Photobacterium aquimaris

Class: Purine metabolism. Proteins placed by automatic annotation (unreviewed entries).

Sub-pathway: XMP from IMP
Step 1 of 1: IMP dehydrogenase (EC 1.1.1.205). Genes: guaB (PAQU9191_03458, A0A1A6TR20)
  IMP + NAD(+) + H2O = XMP + NADH + H(+) [RHEA:11708]
